Malonyl-CoA biosynthesis in Thermostaphylospora chromogena

Class: Lipid metabolism. Proteins placed by automatic annotation (unreviewed entries).

Sub-pathway: malonyl-CoA from acetyl-CoA
Step 1 of 1: biotin carboxylase (EC 6.3.4.14). Genes: SAMN04489764_5055 (A0A1H1I202)
  N(6)-biotinyl-L-lysyl-[protein] + hydrogencarbonate + ATP = N(6)-carboxybiotinyl-L-lysyl-[protein] + ADP + phosphate + H(+) [RHEA:13501]
Step 1 of 1: acetyl-CoA carboxytransferase (EC 2.1.3.15). Genes: accD (SAMN04489764_0362, A0A1H1A7N4), accA (SAMN04489764_5053, A0A1H1I1Y2)
  N(6)-carboxybiotinyl-L-lysyl-[protein] + acetyl-CoA = N(6)-biotinyl-L-lysyl-[protein] + malonyl-CoA [RHEA:54728]
